# Porphyrin metabolism - Candidatus Ruthia endofausta
KEGG pathway reo00860
Organism: Candidatus Ruthia endofausta (Prokaryotes > Bacteria > other Gammaproteobacteria > Ruthturnera)
Projected from a reference pathway through KEGG orthologs, so not all of it need apply to this organism.
Class: Metabolism > Metabolism of cofactors and vitamins

Heme biosynthesis, plants and bacteria, glutamate => heme (module M00121, complete in this genome):
Step 1: L-Glutamate => L-Glutamyl-tRNA(Glu). tRNA(Glu) + L-Glutamate + ATP <=> L-Glutamyl-tRNA(Glu) + Diphosphate + AMP (R05578, EC 6.1.1.17). Catalysed by glutamyl-tRNA synthetase: gltX (HUE58_02055).
Step 2: L-Glutamyl-tRNA(Glu) => (S)-4-Amino-5-oxopentanoate. L-Glutamyl-tRNA(Glu) + NADPH + H+ <=> (S)-4-Amino-5-oxopentanoate + tRNA(Glu) + NADP+ (R04109, EC 1.2.1.70). Catalysed by glutamyl-tRNA reductase: HUE58_03595.
Step 3: (S)-4-Amino-5-oxopentanoate => 5-Aminolevulinate. 5-Aminolevulinate <=> (S)-4-Amino-5-oxopentanoate (R02272, EC 5.4.3.8). Catalysed by glutamate-1-semialdehyde 2,1-aminomutase: hemL (HUE58_00465).
Step 4: 5-Aminolevulinate => Porphobilinogen. 2 5-Aminolevulinate <=> Porphobilinogen + 2 H2O (R00036, EC 4.2.1.24). Catalysed by porphobilinogen synthase: hemB (HUE58_01570).
Step 5: Porphobilinogen => Hydroxymethylbilane. 4 Porphobilinogen + H2O <=> Hydroxymethylbilane + 4 Ammonia (R00084, EC 2.5.1.61). Catalysed by hydroxymethylbilane synthase: hemC (HUE58_00210).
Step 6: Hydroxymethylbilane => Uroporphyrinogen III. Hydroxymethylbilane <=> Uroporphyrinogen III + H2O (R03165, EC 4.2.1.75). Catalysed by uroporphyrinogen-III synthase: HUE58_04280.
Step 7: Uroporphyrinogen III => Coproporphyrinogen III. Uroporphyrinogen III <=> Coproporphyrinogen III + 4 CO2 (R03197, EC 4.1.1.37). Catalysed by uroporphyrinogen decarboxylase: HUE58_05315.
Step 8: Coproporphyrinogen III => Protoporphyrinogen IX. Coproporphyrinogen III + Oxygen <=> Protoporphyrinogen IX + 2 CO2 + 2 H2O (R03220, EC 1.3.3.3). Catalysed by coproporphyrinogen III oxidase: hemF (HUE58_02175).
Step 9: Protoporphyrinogen IX => Protoporphyrin. Protoporphyrinogen IX + 3 Acceptor <=> Protoporphyrin + 3 Reduced acceptor (R12605, EC 1.3.99.-). Catalysed by protoporphyrinogen IX oxidase: HUE58_00265.
Step 10: Protoporphyrin => Heme. Protoporphyrin + Fe2+ <=> Heme + 2 H+ (R00310, EC 4.98.1.1). Catalysed by protoporphyrin/coproporphyrin ferrochelatase: HUE58_02345.

Siroheme biosynthesis, glutamyl-tRNA => siroheme (module M00846, complete in this genome):
Step 1: L-Glutamyl-tRNA(Glu) => (S)-4-Amino-5-oxopentanoate. Reaction R04109 (HUE58_03595), as in step 2 of module M00121.
Step 2: (S)-4-Amino-5-oxopentanoate => 5-Aminolevulinate. Reaction R02272 (hemL), as in step 3 of module M00121.
Step 3: 5-Aminolevulinate => Porphobilinogen. Reaction R00036 (hemB), as in step 4 of module M00121.
Step 4: Porphobilinogen => Hydroxymethylbilane. Reaction R00084 (hemC), as in step 5 of module M00121.
Step 5: Hydroxymethylbilane => Uroporphyrinogen III. Reaction R03165 (HUE58_04280), as in step 6 of module M00121.
Step 6: Uroporphyrinogen III => Precorrin 2. 2 S-Adenosyl-L-methionine + Uroporphyrinogen III <=> 2 S-Adenosyl-L-homocysteine + Precorrin 2 (R03194, EC 2.1.1.107). Catalysed by uroporphyrin-III C-methyltransferase / precorrin-2 dehydrogenase / sirohydrochlorin ferrochelatase: cobA (HUE58_00770).
Step 7: Precorrin 2 => Sirohydrochlorin. Precorrin 2 + NAD+ <=> Sirohydrochlorin + NADH + H+ (R03947, EC 1.3.1.76). Catalysed by uroporphyrin-III C-methyltransferase / precorrin-2 dehydrogenase / sirohydrochlorin ferrochelatase: cobA.
Step 8: Sirohydrochlorin => Siroheme. Siroheme + 2 H+ <=> Fe2+ + Sirohydrochlorin (R02864, EC 4.99.1.4). Catalysed by uroporphyrin-III C-methyltransferase / precorrin-2 dehydrogenase / sirohydrochlorin ferrochelatase: cobA.

Further reactions:
Cobyrinate => Cob(II)yrinate a,c diamide. Cobyrinate + 2 L-Glutamine + 2 ATP + 2 H2O <=> Cob(II)yrinate a,c diamide + 2 L-Glutamate + 2 ADP + 2 Orthophosphate (R05815, EC 6.3.5.11). Catalysed by cobyrinic acid a,c-diamide synthase: HUE58_04305.
Hydrogenobyrinate => Hydrogenobyrinate a,c diamide. Hydrogenobyrinate + 2 L-Glutamine + 2 ATP + 2 H2O <=> Hydrogenobyrinate a,c diamide + 2 Orthophosphate + 2 L-Glutamate + 2 ADP (R05224, EC 6.3.5.9). Catalysed by cobyrinic acid a,c-diamide synthase: HUE58_04305.
Cob(II)yrinate a,c diamide => Adenosyl cobyrinate a,c diamide. 2 ATP + 2 Cob(II)yrinate a,c diamide + [Reduced NADPH---hemoprotein reductase] <=> 2 Triphosphate + 2 Adenosyl cobyrinate a,c diamide + [Oxidized NADPH---hemoprotein reductase] (R12184, EC 2.5.1.17). Catalysed by cob(I)alamin adenosyltransferase: HUE58_03060.
N1-(5-Phospho-alpha-D-ribosyl)-5,6-dimethylbenzimidazole => alpha-Ribazole. N1-(5-Phospho-alpha-D-ribosyl)-5,6-dimethylbenzimidazole + H2O <=> alpha-Ribazole + Orthophosphate (R04594, EC 3.1.3.73). Catalysed by alpha-ribazole phosphatase: HUE58_04680.
Coproporphyrin III => Fe-coproporphyrin III. Fe-coproporphyrin III + 2 H+ <=> Coproporphyrin III + Fe2+ (R11329, EC 4.99.1.9). Catalysed by protoporphyrin/coproporphyrin ferrochelatase: HUE58_02345.
Cob(I)yrinate a,c diamide => Adenosyl cobyrinate a,c diamide. Cob(I)yrinate a,c diamide + ATP <=> Adenosyl cobyrinate a,c diamide + Triphosphate (R05220, EC 2.5.1.17). Catalysed by cob(I)alamin adenosyltransferase: HUE58_03060.
Uroporphyrinogen I => Coproporphyrinogen I. Uroporphyrinogen I <=> Coproporphyrinogen I + 4 CO2 (R04972, EC 4.1.1.37). Catalysed by uroporphyrinogen decarboxylase: HUE58_05315.
Heme => Heme O. Heme + H2O + trans,trans-Farnesyl diphosphate <=> Heme O + Diphosphate (R07411, EC 2.5.1.141). Catalysed by heme o synthase: HUE58_05790.
Cob(I)alamin => Cobamide coenzyme. ATP + Cob(I)alamin <=> Triphosphate + Cobamide coenzyme (R01492, EC 2.5.1.17). Catalysed by cob(I)alamin adenosyltransferase: HUE58_03060.
Cobinamide => Adenosyl cobinamide. ATP + Cobinamide <=> Triphosphate + Adenosyl cobinamide (R07268, EC 2.5.1.17). Catalysed by cob(I)alamin adenosyltransferase: HUE58_03060.

Modules complete in this genome:
Heme biosynthesis, plants and bacteria, glutamate => heme (M00121)
Siroheme biosynthesis, glutamyl-tRNA => siroheme (M00846)
